N(7)-methylguanine-tRNA biosynthesis in Aureobasidium melanogenum CBS 110374

Class: tRNA modification. Proteins placed by automatic annotation (unreviewed entries).

Member: tRNA (guanine(46)-N(7))-methyltransferase (EC 2.1.1.33). Genes: TRM8 (M437DRAFT_43257, A0A074VUT9)
  guanosine(46) in tRNA + S-adenosyl-L-methionine = N(7)-methylguanosine(46) in tRNA + S-adenosyl-L-homocysteine [RHEA:42708]
Other members. Genes: M437DRAFT_42554 (A0A074W5M7)
